# Sulfur metabolism - Capnocytophaga leadbetteri
KEGG pathway clk00920
Organism: Capnocytophaga leadbetteri (Prokaryotes > Bacteria > Bacteroidota > Capnocytophaga)
The steps and any description are KEGG's general ones. This genome's genes are matched to them by orthology.
Class: Metabolism > Energy metabolism

Sulfur is an essential element for life and the metabolism of organic sulfur compounds plays an important role in the global sulfur cycle. Sulfur occurs in various oxidation states ranging from +6 in sulfate to -2 in sulfide (H2S). Sulfate reduction can occur in both an energy consuming assimilatory pathway and an energy producing dissimilatory pathway. The assimilatory pathway, which is found in a wide range of organisms, produces reduced sulfur compounds for the biosynthesis of S-containing amino acids and does not lead to direct excretion of sulfide. In the dissimilatory pathway, which is restricted to obligatory anaerobic bacterial and archaeal lineages, sulfate (or sulfur) is the terminal electron acceptor of the respiratory chain producing large quantities of inorganic sulfide. Both pathways start from the activation of sulfate by reaction with ATP to form adenylyl sulfate (APS). In the assimilatory pathway APS is converted to 3'-phosphoadenylyl sulfate (PAPS) and then reduced to sulfite, and sulfite is further reduced to sulfide by the assimilatory sulfite reductase. In the dissimilatory pathway APS is directly reduced to sulfite, and sulfite is further reduced to sulfide by the dissimilatory sulfite reductase. The capacity for oxidation of sulfur is quite widespread among bacteria and archaea, comprising phototrophs and chemolithoautotrophs. The SOX (sulfur-oxidation) system is a well-known sulfur oxidation pathway and is found in both photosynthetic and non-photosynthetic sulfur-oxidizing bacteria. Green sulfur bacteria and purple sulfur bacteria carry out anoxygenic photosynthesis with reduced sulfur compounds such as sulfide and elemental sulfur, as well as thiosulfate (in some species with the SOX system), as the electron donor for photoautotrophic growth. In some chemolithoautotrophic sulfur oxidizers (such as Thiobacillus denitrificans), it has been suggested that dissimilatory sulfur reduction enzymes operate in the reverse direction, forming a sulfur oxidation pathway from sulfite to APS and then to sulfate.

## Cysteine biosynthesis, serine => cysteine (module M00021, complete in this genome)
1. L-Serine => O-Acetyl-L-serine. L-Serine + Acetyl-CoA <=> O-Acetyl-L-serine + CoA (R00586, EC 2.3.1.30). Catalysed by serine O-acetyltransferase: CGC53_01180.
2. O-Acetyl-L-serine + Hydrogen sulfide => L-Cysteine. O-Acetyl-L-serine + Hydrogen sulfide <=> L-Cysteine + Acetate (R00897, EC 2.5.1.47). Catalysed by cysteine synthase: cysK (CGC53_01175).

## Further reactions
Sulfate <=> Adenylyl sulfate. ATP + Sulfate <=> Diphosphate + Adenylyl sulfate (R00529, EC 2.7.7.4). Catalysed by sulfate adenylyltransferase subunit 1: CGC53_08810; sulfate adenylyltransferase subunit 2: CGC53_06400.
3'-Phosphoadenylyl sulfate => Sulfite. Thioredoxin + 3'-Phosphoadenylyl sulfate <=> Thioredoxin disulfide + Sulfite + Adenosine 3',5'-bisphosphate (R02021, EC 1.8.4.8). Catalysed by phosphoadenosine phosphosulfate reductase: CGC53_03895.
Sulfite <=> Hydrogen sulfide. Hydrogen sulfide + 3 NADP+ + 3 H2O <=> Sulfite + 3 NADPH + 3 H+ (R00858, EC 1.8.1.2). Catalysed by sulfite reductase (NADPH) flavoprotein alpha-component: CGC53_06910.
3'-Phosphoadenylyl sulfate => Adenylyl sulfate. 3'-Phosphoadenylyl sulfate + H2O <=> Adenylyl sulfate + Orthophosphate (R00508, EC 3.1.3.7). Catalysed by bifunctional oligoribonuclease and PAP phosphatase NrnA: CGC53_00505.
L-Homoserine => O-Succinyl-L-homoserine. Succinyl-CoA + L-Homoserine <=> CoA + O-Succinyl-L-homoserine (R01777, EC 2.3.1.46). Catalysed by homoserine O-acetyltransferase/O-succinyltransferase: CGC53_03625.

## Compounds on the reference map, across all species
Acetate; Succinate; 3'-Phosphoadenylyl sulfate; Adenosine 3',5'-bisphosphate; Sulfate; L-Serine; L-Methionine; Acetaldehyde; Sulfur; Sulfite; L-Cysteine; L-Homocysteine; Propanoate; Adenylyl sulfate; Taurine; L-Homoserine; Hydrogen sulfide; Thiosulfate; Methanethiol; Acrylic acid; Dimethyl sulfide; Propenoyl-CoA; O-Acetyl-L-serine; 3-Hydroxypropanoate; O-Succinyl-L-homoserine; 4-Methylthio-2-oxobutanoic acid; Trithionate; Tetrathionate; S-Methyl-L-methionine; 2-(Methylthio)ethanesulfonate; S,S-Dimethyl-beta-propiothetin; 3-(Methylthio)propanoate; Dimethyl sulfone; Dimethyl sulfoxide; Methanesulfonic acid; Alkanesulfonate; S-Sulfanylglutathione; Polysulfide; 3-(Methylthio)propanoyl-CoA; 3-(Methylthio)acryloyl-CoA; (2R)-2-Hydroxy-4-(methylsulfanyl)butanoate; (2R)-4-(Dimethylsulfaniumyl)-2-hydroxybutanoate; Protein-trisulfide; 3-Aminopropyl(dimethyl)sulfanium; 3-Dimethylsulfoniopropionaldehyde

## Modules complete in this genome
Cysteine biosynthesis, serine => cysteine (M00021)

## Related pathways
Glycine, serine and threonine metabolism; Cysteine and methionine metabolism; Propanoate metabolism; Methane metabolism; Other carbon fixation pathways
